Igbp1
Organism: Rattus norvegicus (translated from human by orthology)
Evidence: text mining, prediction, high-throughput screens or automatic expansion of pathway diagrams; not curated as such by hand
Identifier: O08836
Protein name: Immunoglobulin-binding protein 1

Text-mined or predicted regulation:
Egr3 (Early growth response protein 3) induces transcription of Igbp1 [ExTRI; PMID 16091474, 16901909]
A6K9B6 induces transcription of Igbp1 [ExTRI; PMID 18559511]
Batf (Basic leucine zipper transcriptional factor ATF-like) induces transcription of Igbp1 [ExTRI; PMID 23460729]
Irf1 induces transcription of Igbp1 [ExTRI; PMID 1614874]
Pax6 (Paired box protein Pax-6) induces transcription of Igbp1 [ExTRI; PMID 15161828]
Rara induces transcription of Igbp1 [ExTRI; PMID 23460729]
Tp53 (Cellular tumor antigen p53) induces transcription of Igbp1 [ExTRI, PAZAR, DoRothEA confidence D; PMID 15499020]
Transcription factors without a cited paper, each regulates transcription of Igbp1: A0A8I5ZMQ8, Egr1, Ets1, Mitf [PAZAR, DoRothEA confidence D]; Myc [RegNetwork, TRED, DoRothEA confidence D]